IMP biosynthesis via de novo pathway in Galbitalea soli

Class: Purine metabolism. Proteins placed by automatic annotation (unreviewed entries).

Sub-pathway: IMP from 5-formamido-1-(5-phospho-D-ribosyl)imidazole-4-carboxamide
Step 1 of 1: IMP cyclohydrolase (EC 3.5.4.10); phosphoribosylaminoimidazolecarboxamide formyltransferase (EC 2.1.2.3). Genes: purH (G3T37_12805, A0A7C9PPB1)
  IMP + H2O = 5-formamido-1-(5-phospho-D-ribosyl)imidazole-4-carboxamide [RHEA:18445]
  (6R)-10-formyltetrahydrofolate + 5-amino-1-(5-phospho-beta-D-ribosyl)imidazole-4-carboxamide = 5-formamido-1-(5-phospho-D-ribosyl)imidazole-4-carboxamide + (6S)-5,6,7,8-tetrahydrofolate [RHEA:22192]

Sub-pathway: N(1)-(5-phospho-D-ribosyl)glycinamide from 5-phospho-alpha-D-ribose 1-diphosphate
Step 1 of 2: amidophosphoribosyltransferase (EC 2.4.2.14). Genes: purF (G3T37_11170, A0A7C9TR46)
  5-phospho-beta-D-ribosylamine + L-glutamate + diphosphate = 5-phospho-alpha-D-ribose 1-diphosphate + L-glutamine + H2O [RHEA:14905]
Step 2 of 2: phosphoribosylamine--glycine ligase (EC 6.3.4.13). Genes: purD (G3T37_11155, A0A7C9PNT6)
  5-phospho-beta-D-ribosylamine + glycine + ATP = N(1)-(5-phospho-beta-D-ribosyl)glycinamide + ADP + phosphate + H(+) [RHEA:17453]

Sub-pathway: N(2)-formyl-N(1)-(5-phospho-D-ribosyl)glycinamide from N(1)-(5-phospho-D-ribosyl)glycinamide (10-formyl THF route)
Step 1 of 1: phosphoribosylglycinamide formyltransferase 1 (EC 2.1.2.2). Genes: purN (G3T37_12800, A0A7C9PPL1)
  N(1)-(5-phospho-beta-D-ribosyl)glycinamide + (6R)-10-formyltetrahydrofolate = N(2)-formyl-N(1)-(5-phospho-beta-D-ribosyl)glycinamide + (6S)-5,6,7,8-tetrahydrofolate + H(+) [RHEA:15053]

Sub-pathway: 5-amino-1-(5-phospho-D-ribosyl)imidazole from N(2)-formyl-N(1)-(5-phospho-D-ribosyl)glycinamide
Step 1 of 2: phosphoribosylformylglycinamidine synthase (EC 6.3.5.3). Genes: purL (G3T37_11120, A0A7C9PP35), purS (G3T37_11135, A0A7C9PP62)
  N(2)-formyl-N(1)-(5-phospho-beta-D-ribosyl)glycinamide + L-glutamine + ATP + H2O = 2-formamido-N(1)-(5-O-phospho-beta-D-ribosyl)acetamidine + L-glutamate + ADP + phosphate + H(+) [RHEA:17129]
Step 1 of 2: phosphoribosylformylglycinamidine synthase (EC 6.3.5.3); glutaminase (EC 3.5.1.2). Genes: purQ (G3T37_11130, A0A7C9PP66)
  N(2)-formyl-N(1)-(5-phospho-beta-D-ribosyl)glycinamide + L-glutamine + ATP + H2O = 2-formamido-N(1)-(5-O-phospho-beta-D-ribosyl)acetamidine + L-glutamate + ADP + phosphate + H(+) [RHEA:17129]
  L-glutamine + H2O = L-glutamate + NH4(+) [RHEA:15889]
Step 2 of 2: phosphoribosylformylglycinamidine cyclo-ligase (EC 6.3.3.1). Genes: purM (G3T37_11175, A0A7C9TR38)
  2-formamido-N(1)-(5-O-phospho-beta-D-ribosyl)acetamidine + ATP = 5-amino-1-(5-phospho-beta-D-ribosyl)imidazole + ADP + phosphate + H(+) [RHEA:23032]

Sub-pathway: 5-amino-1-(5-phospho-D-ribosyl)imidazole-4-carboxylate from 5-amino-1-(5-phospho-D-ribosyl)imidazole (N5-CAIR route)
Step 1 of 2: 5-(carboxyamino)imidazole ribonucleotide synthase (EC 6.3.4.18). Genes: purK (G3T37_08130, A0A7C9PN35)
  5-amino-1-(5-phospho-beta-D-ribosyl)imidazole + hydrogencarbonate + ATP = 5-carboxyamino-1-(5-phospho-D-ribosyl)imidazole + ADP + phosphate + 2 H(+) [RHEA:19317]
Step 2 of 2: 5-(carboxyamino)imidazole ribonucleotide mutase (EC 5.4.99.18). Genes: purE (G3T37_08135, A0A7C9PN82)
  5-carboxyamino-1-(5-phospho-D-ribosyl)imidazole + H(+) = 5-amino-1-(5-phospho-D-ribosyl)imidazole-4-carboxylate [RHEA:13193]

Sub-pathway: 5-amino-1-(5-phospho-D-ribosyl)imidazole-4-carboxamide from 5-amino-1-(5-phospho-D-ribosyl)imidazole-4-carboxylate
Step 1 of 2: phosphoribosylaminoimidazolesuccinocarboxamide synthase (EC 6.3.2.6). Genes: purC (G3T37_11150, A0A7C9PNU9)
  5-amino-1-(5-phospho-D-ribosyl)imidazole-4-carboxylate + L-aspartate + ATP = (2S)-2-[5-amino-1-(5-phospho-beta-D-ribosyl)imidazole-4-carboxamido]succinate + ADP + phosphate + 2 H(+) [RHEA:22628]

Sub-pathway: formate from 10-formyl-5,6,7,8-tetrahydrofolate
Step 1 of 1: formyltetrahydrofolate deformylase (EC 3.5.1.10). Genes: purU (G3T37_12870, A0A7C9PPC8)
  (6R)-10-formyltetrahydrofolate + H2O = (6S)-5,6,7,8-tetrahydrofolate + formate + H(+) [RHEA:19833]
